Organism: Accipiter nisus. Proteins placed by automatic annotation (unreviewed entries).

Sub-pathway: pyruvate from L-alanine
Step 1 of 1: alanine transaminase (EC 2.6.1.2). Genes: ENSANIG00000003469.1 (A0A8B9MBC9), ENSANIG00000005069.1 (A0A8B9MGE0), ENSANIG00000017823.1 (A0A8B9P0L3)
  L-alanine + 2-oxoglutarate = pyruvate + L-glutamate [RHEA:19453]

Pathway: L-alanine degradation via transaminase pathway (amino-acid degradation) in Accipiter nisus.
